L-serine biosynthesis in Rhodococcus gordoniae

Class: Amino-acid biosynthesis. Proteins placed by automatic annotation (unreviewed entries).

Sub-pathway: L-serine from 3-phospho-D-glycerate
Step 1 of 3: phosphoglycerate dehydrogenase (EC 1.1.1.95); 2-oxoglutarate reductase (EC 1.1.1.399). Genes: serA (NCTC13296_01444, A0A379LYL1)
  (2R)-3-phosphoglycerate + NAD(+) = 3-phosphooxypyruvate + NADH + H(+) [RHEA:12641]
  (R)-2-hydroxyglutarate + NAD(+) = 2-oxoglutarate + NADH + H(+) [RHEA:49612]
Step 2 of 3: phosphoserine transaminase (EC 2.6.1.52). Genes: serC (NCTC13296_03695, A0A379M3X5)
  O-phospho-L-serine + 2-oxoglutarate = 3-phosphooxypyruvate + L-glutamate [RHEA:14329]
  4-(phosphooxy)-L-threonine + 2-oxoglutarate = (R)-3-hydroxy-2-oxo-4-phosphooxybutanoate + L-glutamate [RHEA:16573]
Step 3 of 3: phosphoserine phosphatase (EC 3.1.3.3). Genes: serB_1 (NCTC13296_01490, A0A379LXM5)
  O-phospho-D-serine + H2O = D-serine + phosphate [RHEA:24873]
  O-phospho-L-serine + H2O = L-serine + phosphate [RHEA:21208]
